Kmt2d
Organism: Mus musculus (translated from human by orthology)
Identifier: Q6PDK2
Protein name: Histone-lysine N-methyltransferase 2D

Regulation collected from pathway and interaction resources:
- Sgk1 (Serine/threonine-protein kinase Sgk1) inhibits Kmt2d [PhosphoSite, REACH, SIGNOR, Sparser; PMID 30943409, 31692833]
- Atm (Serine-protein kinase ATM) acts on Kmt2d [SPIKE; PMID 17525332]
- Pax7 (Paired box protein Pax-7) activates Kmt2d [SIGNOR; PMID 22863532]
- Signalling regulators without a cited paper, each acts on Kmt2d: Cdk2 [PhosphoSite, iPTMnet]
- Foxp3 (Forkhead box protein P3) regulates transcription of Kmt2d [HTRIdb; PMID 20554955]
- Binding partners, no direction known: Ash2l [HINT, HPRD, SPIKE; PMID 12482968, 16603732, 17178841, 17925232, 26886794, 27563068, 33961781, 17145710]; Cxxc1 [SPIKE; PMID 18082152]; Hebp1 [KEGG]; Nfe2l2 [KEGG]; Pygo2 [SPIKE; PMID 20937768]; Rbbp5 [HINT, SPIKE; PMID 16603732, 17178841, 17500065, 17925232, 27563068, 33961781, 17145710]; Smad1 [HPRD, SPIKE; PMID 15231748]; Smad9 [HPRD, SPIKE; PMID 15231748]; Wdr5 [ELM, HINT, IntAct, Lit-BM-17; PMID 22266653, 22665483, 15960975, 17178841, 17500065, 24788516, 24981860, 27563068, 33961781, 15960974, 16603732, 17925232, 22689669, 24491801, 26186194, 27705803]